One subsystem of EMBL GEMs Chitinophaga arvensicola DSM 3695, a genome-scale metabolic model of Chitinophaga arvensicola DSM 3695: 3 reactions and 1 gene.
The model file names no subsystems; reactions are grouped by the subsystem or pathway that their identifiers have in BiGG, VMH, KEGG or MetaCyc, so a group may be only a fragment of its pathway.

- ATP + 8 Coenzyme A + 6 Flavin adenine dinucleotide oxidized + 7 H2O + Hexadecenoate (n-C16:1) + 7 Nicotinamide adenine dinucleotide -> 8 Acetyl-CoA + AMP + 6 Flavin adenine dinucleotide reduced + 7 H+ + 7 Nicotinamide adenine dinucleotide - reduced + Diphosphate in the cytosol. FAO11, no gene assigned.
- H2O + Phosphatidyl 1D myo inositol -> 1,2-Diacyl-sn-glycerol (dihexadecanoyl, n-C16:0) + H+ + 1D-myo-Inositol 1-phosphate in the cytosol. PLCD, encoded by WP_089897625.1.
- H2O + Phosphatidylethanolamine (dioctadecanoyl, n-C18:0) -> 2-Acyl-sn-glycero-3-phosphoethanolamine (n-C18:0) + H+ + Octadecanoate (n-C18:0) in the cytosol. PLIPA1E180 (EC 3.1.1.32), no gene assigned.

Subsystem: Fatty Acid Metabolism